MapMan bin: Protein translocation > chloroplast > inner envelope TIC translocation system > AAA-ATPase motor complex > FtsH12-FtsHi subcomplex > component FtsH12
Species: Glycine max
Database: MapMan bin assignment (PLAZA 5.0)
Identifier: 23.1.3.4.1.1
Parent bin: Protein translocation > chloroplast > inner envelope TIC translocation system > AAA-ATPase motor complex > FtsH12-FtsHi subcomplex

Genes assigned to this bin (1):
- LOC100819005 (ATP-dependent zinc metalloprotease FTSH 12, chloroplastic)
